# Nonribosomal peptide structures - Bacillus cytotoxicus
KEGG pathway bcy01054
Organism: Bacillus cytotoxicus (Prokaryotes > Bacteria > Bacilli > Bacillus)
Projected from a reference pathway through KEGG orthologs, so not all of it need apply to this organism.
Class: Metabolism > Metabolism of terpenoids and polyketides

Genes
* Bcer98_1877: aspartate racemase [K01779; EC 5.1.1.13]

Compounds on the reference map, across all species
L-Serine; Viomycin; Bleomycin B2; Microcystin LR; Gramicidin S; Pristinamycin IA; Mycosubtilin; Tyrocidine; Fengycin; Surfactin; Lichenysin D; Iturin A; Bacillomycin D; Syringomycin; Bacitracin A; Aminomalonyl-[acp]; Colibactin
